A KEGG organism pathway
Organism: Dermacentor albipictus (winter tick) (Eukaryotes > Animals > other Arthropods > Chelicerates)
Projected from a reference pathway through KEGG orthologs, so not all of it need apply to this organism.

Reaction sequence 1:
1) Acetyl-CoA <=> Acetoacetyl-CoA. 2 Acetyl-CoA <=> CoA + Acetoacetyl-CoA (R00238, EC 2.3.1.9). Catalysed by acetyl-CoA C-acetyltransferase: 135897484, 135917245, 135917277.
2) Acetoacetyl-CoA + Acetyl-CoA => (S)-3-Hydroxy-3-methylglutaryl-CoA. (S)-3-Hydroxy-3-methylglutaryl-CoA + CoA <=> Acetyl-CoA + H2O + Acetoacetyl-CoA (R01978, EC 2.3.3.10). Catalysed by hydroxymethylglutaryl-CoA synthase: Hmgs (135920562).
3) (S)-3-Hydroxy-3-methylglutaryl-CoA => (R)-Mevalonate. (R)-Mevalonate + CoA + 2 NADP+ <=> (S)-3-Hydroxy-3-methylglutaryl-CoA + 2 NADPH + 2 H+ (R02082, EC 1.1.1.34). Catalysed by hydroxymethylglutaryl-CoA reductase (NADPH): Hmgcr (135919538).
4) (R)-Mevalonate => (R)-5-Phosphomevalonate. ATP + (R)-Mevalonate <=> ADP + (R)-5-Phosphomevalonate (R02245, EC 2.7.1.36). Catalysed by mevalonate kinase: Mvk (135903217).
5) (R)-5-Phosphomevalonate => (R)-5-Diphosphomevalonate. ATP + (R)-5-Phosphomevalonate <=> ADP + (R)-5-Diphosphomevalonate (R03245, EC 2.7.4.2). Catalysed by phosphomevalonate kinase: Pmvk (135909615).
6) (R)-5-Diphosphomevalonate => Isopentenyl diphosphate. ATP + (R)-5-Diphosphomevalonate <=> ADP + Orthophosphate + Isopentenyl diphosphate + CO2 (R01121, EC 4.1.1.33). Catalysed by diphosphomevalonate decarboxylase: Mvd (135910745).
7) Isopentenyl diphosphate <=> Dimethylallyl diphosphate (R01123, EC 5.3.3.2). Catalysed by isopentenyl-diphosphate Delta-isomerase: Idi (135905470).

Reaction sequence 2:
1) Dimethylallyl diphosphate + Isopentenyl diphosphate => Geranyl diphosphate. Dimethylallyl diphosphate + Isopentenyl diphosphate <=> Diphosphate + Geranyl diphosphate (R01658, EC 2.5.1.1). Catalysed by farnesyl diphosphate synthase: 139049520, 139049537; geranylgeranyl diphosphate synthase, type III: qm (139049821).
2) Geranyl diphosphate + Isopentenyl diphosphate => trans,trans-Farnesyl diphosphate. Geranyl diphosphate + Isopentenyl diphosphate <=> Diphosphate + trans,trans-Farnesyl diphosphate (R02003, EC 2.5.1.10). Catalysed by farnesyl diphosphate synthase: 139049520, 139049537; geranylgeranyl diphosphate synthase, type III: qm.
3) trans,trans-Farnesyl diphosphate + Isopentenyl diphosphate => Geranylgeranyl diphosphate. trans,trans-Farnesyl diphosphate + Isopentenyl diphosphate <=> Diphosphate + Geranylgeranyl diphosphate (R02061, EC 2.5.1.29). Catalysed by geranylgeranyl diphosphate synthase, type III: qm.

Further reactions:
- trans,trans-Farnesyl diphosphate => ditrans,polycis-Polyprenyl diphosphate. trans,trans-Farnesyl diphosphate + n Isopentenyl diphosphate <=> ditrans,polycis-Polyprenyl diphosphate + n Diphosphate (R05556, EC 2.5.1.87). Catalysed by ditrans,polycis-polyprenyl diphosphate synthase: 135898075, 135899902, Dhdds (135906271), 135909775, 139050084, 139050085, 139050136; dehydrodolichyl diphosphate syntase complex subunit NUS1: 135915291, 139057817.
- trans,trans-Farnesyl diphosphate => all-trans-Decaprenyl diphosphate. trans,trans-Farnesyl diphosphate + 7 Isopentenyl diphosphate <=> all-trans-Decaprenyl diphosphate + 7 Diphosphate (R09249, EC 2.5.1.91). Catalysed by decaprenyl-diphosphate synthase subunit 1: qless (135908614); decaprenyl-diphosphate synthase subunit 2: 135895869, Pdss2 (135915297).
- trans,trans-Farnesyl diphosphate => S-Farnesyl protein. trans,trans-Farnesyl diphosphate + Protein-cysteine <=> S-Farnesyl protein + Diphosphate (R09844, EC 2.5.1.58). Catalysed by protein farnesyltransferase subunit beta: Fntb (135921564); protein farnesyltransferase/geranylgeranyltransferase type-1 subunit alpha: Fnta (135896650).
- S-Farnesyl protein => Protein C-terminal S-farnesyl-L-cysteine. S-Farnesyl protein + H2O <=> Protein C-terminal S-farnesyl-L-cysteine + Peptide (R09845, EC 3.4.24.84). Catalysed by STE24 endopeptidase: 135915276; intramembrane prenyl-peptidase: Sras (135914370).
- Protein C-terminal S-farnesyl-L-cysteine => Protein C-terminal S-farnesyl-L-cysteine methyl ester. S-Adenosyl-L-methionine + Protein C-terminal S-farnesyl-L-cysteine <=> S-Adenosyl-L-homocysteine + Protein C-terminal S-farnesyl-L-cysteine methyl ester (R04496, EC 2.1.1.100). Catalysed by protein-S-isoprenylcysteine O-methyltransferase: Icmt (139056409).

This pathway is Terpenoid backbone biosynthesis - Dermacentor albipictus (winter tick).
KEGG pathway dalb00900
Class: Metabolism > Metabolism of terpenoids and polyketides

Modules complete in this genome:
- C10-C20 isoprenoid biosynthesis, non-plant eukaryotes (M00367)
- C5 isoprenoid biosynthesis, mevalonate pathway (M00095)
